Pathway: Exopolysaccharide biosynthesis - Marinithermus hydrothermalis
KEGG pathway mhd00543
Organism: Marinithermus hydrothermalis (Prokaryotes > Bacteria > Deinococcota > Marinithermus)
The steps and any description are KEGG's general ones. This genome's genes are matched to them by orthology.
Class: Metabolism > Glycan biosynthesis and metabolism

## Genes
Marky_1581: glycosyl transferase family 4 [K02851; EC 2.7.8.33, 2.7.8.35]
Marky_0494: glycosyl transferase group 1 [K20999]
